EMBL GEMs Bacillus oryziterrae ZYK: Membrane bioenergetics
Organism: Bacillus oryziterrae ZYK
3 reactions and 6 genes.
The model file names no subsystems; reactions are grouped by the subsystem or pathway that their identifiers have in BiGG, VMH, KEGG or MetaCyc, so a group may be only a fragment of its pathway.

reaction | equation | compartment | EC | gene rule | PMID
FMN reductase  NADPH dependent | FMN + H+ + Nicotinamide adenine dinucleotide phosphate - reduced → Nicotinamide adenine dinucleotide phosphate + Flavin mononucleotide reduced | cytosol | - | WP_017755372.1 | -
NADH dehydrogenase  Menaquinone 7  no proton | H+ + Nicotinamide adenine dinucleotide - reduced + Menaquinone 7 → Nicotinamide adenine dinucleotide + Menaquinol 7 | cytosol | - | WP_017755111.1 or WP_017756295.1 | -
Nitrate reductase | 2 H+ [cytosol] + Nitrate [cytosol] + Menaquinol 7 [cytosol] → H2O [cytosol] + Nitrite [cytosol] + 2 H+ [extracellular space] + Menaquinone 7 [cytosol] | several | - | WP_017755491.1 and WP_017755492.1 and WP_017755493.1 | -

Genes: WP_017755372.1, WP_017755111.1, WP_017756295.1, WP_017755491.1, WP_017755492.1, WP_017755493.1